# Valine, leucine and isoleucine biosynthesis - Falsirhodobacter algicola
KEGG pathway fap00290
Organism: Falsirhodobacter algicola (Prokaryotes > Bacteria > Alphaproteobacteria > Falsirhodobacter)
Genes are placed on KEGG's reference pathway by orthology. The organism may not use every step.
Only part of this genome's gene assignments is listed here.
Class: Metabolism > Amino acid metabolism

Valine/isoleucine biosynthesis, pyruvate => valine / 2-oxobutanoate => isoleucine (module M00019, complete in this genome):
1. Pyruvate => (S)-2-Acetolactate. (S)-2-Acetolactate + CO2 <=> 2 Pyruvate (R00226, EC 2.2.1.6). Catalysed by acetolactate synthase I/II/III large subunit: GR316_02395; acetolactate synthase I/III small subunit: ilvN (GR316_02390).
2. (S)-2-Acetolactate <=> 3-Hydroxy-3-methyl-2-oxobutanoic acid (R05071, EC 1.1.1.86). Catalysed by ketol-acid reductoisomerase: ilvC (GR316_00610).
3. 3-Hydroxy-3-methyl-2-oxobutanoic acid <=> (R)-2,3-Dihydroxy-3-methylbutanoate. (R)-2,3-Dihydroxy-3-methylbutanoate + NADP+ <=> 3-Hydroxy-3-methyl-2-oxobutanoic acid + NADPH + H+ (R04440, EC 1.1.1.86). Catalysed by ketol-acid reductoisomerase: ilvC.
* Alternative to steps 2-3: (S)-2-Acetolactate => (R)-2,3-Dihydroxy-3-methylbutanoate. (R)-2,3-Dihydroxy-3-methylbutanoate + NADP+ <=> (S)-2-Acetolactate + NADPH + H+ (R04439, EC 1.1.1.86). Catalysed by ketol-acid reductoisomerase: ilvC.
4. (R)-2,3-Dihydroxy-3-methylbutanoate => 3-Methyl-2-oxobutanoic acid. (R)-2,3-Dihydroxy-3-methylbutanoate <=> 3-Methyl-2-oxobutanoic acid + H2O (R04441, EC 4.2.1.9). Catalysed by dihydroxy-acid dehydratase: ilvD (GR316_06765).
5. 3-Methyl-2-oxobutanoic acid => L-Valine. L-Valine + 2-Oxoglutarate <=> 3-Methyl-2-oxobutanoic acid + L-Glutamate (R01214, EC 2.6.1.42). Catalysed by branched-chain amino acid aminotransferase: GR316_00180, GR316_07465.
6. New starting compound: 2-Oxobutanoate => (S)-2-Aceto-2-hydroxybutanoate. Pyruvate + 2-Oxobutanoate <=> (S)-2-Aceto-2-hydroxybutanoate + CO2 (R08648, EC 2.2.1.6). Catalysed by acetolactate synthase I/II/III large subunit: GR316_02395; acetolactate synthase I/III small subunit: ilvN.
7. (S)-2-Aceto-2-hydroxybutanoate <=> (R)-3-Hydroxy-3-methyl-2-oxopentanoate (R05069, EC 1.1.1.86). Catalysed by ketol-acid reductoisomerase: ilvC.
8. (R)-3-Hydroxy-3-methyl-2-oxopentanoate <=> (R)-2,3-Dihydroxy-3-methylpentanoate. (R)-2,3-Dihydroxy-3-methylpentanoate + NADP+ <=> (R)-3-Hydroxy-3-methyl-2-oxopentanoate + NADPH + H+ (R05068, EC 1.1.1.86). Catalysed by ketol-acid reductoisomerase: ilvC.
9. (R)-2,3-Dihydroxy-3-methylpentanoate => (S)-3-Methyl-2-oxopentanoic acid. (R)-2,3-Dihydroxy-3-methylpentanoate <=> (S)-3-Methyl-2-oxopentanoic acid + H2O (R05070, EC 4.2.1.9). Catalysed by dihydroxy-acid dehydratase: ilvD.
10. (S)-3-Methyl-2-oxopentanoic acid => L-Isoleucine. L-Isoleucine + 2-Oxoglutarate <=> (S)-3-Methyl-2-oxopentanoic acid + L-Glutamate (R02199, EC 2.6.1.42). Catalysed by branched-chain amino acid aminotransferase: GR316_00180, GR316_07465.

Leucine biosynthesis, 2-oxoisovalerate => 2-oxoisocaproate (module M00432, complete in this genome):
1. 3-Methyl-2-oxobutanoic acid + Acetyl-CoA => alpha-Isopropylmalate. alpha-Isopropylmalate + CoA <=> Acetyl-CoA + 3-Methyl-2-oxobutanoic acid + H2O (R01213, EC 2.3.3.13). Catalysed by 2-isopropylmalate synthase: GR316_10635.
2. alpha-Isopropylmalate <=> (2R,3S)-3-Isopropylmalate. alpha-Isopropylmalate <=> 2-Isopropylmaleate + H2O (R03968, EC 4.2.1.33). Catalysed by 3-isopropylmalate/(R)-2-methylmalate dehydratase large subunit: leuC (GR316_09660); 3-isopropylmalate/(R)-2-methylmalate dehydratase small subunit: leuD (GR316_09655). Then: (2R,3S)-3-Isopropylmalate <=> 2-Isopropylmaleate + H2O (R04001, EC 4.2.1.33). Catalysed by 3-isopropylmalate/(R)-2-methylmalate dehydratase large subunit: leuC; 3-isopropylmalate/(R)-2-methylmalate dehydratase small subunit: leuD.
3. (2R,3S)-3-Isopropylmalate => 4-Methyl-2-oxopentanoate. (2R,3S)-3-Isopropylmalate + NAD+ <=> (2S)-2-Isopropyl-3-oxosuccinate + NADH + H+ (R04426, EC 1.1.1.85). Catalysed by 3-isopropylmalate dehydrogenase: leuB (GR316_08400). Then: 4-Methyl-2-oxopentanoate + CO2 <=> (2S)-2-Isopropyl-3-oxosuccinate (R01652). Non-enzymatic.

Isoleucine biosynthesis, pyruvate => 2-oxobutanoate (module M00535, partly present):
1. Pyruvate => (R)-2-Methylmalate. Reaction R07399.
2. (R)-2-Methylmalate => 2-Methylmaleate. (R)-2-Methylmalate <=> 2-Methylmaleate + H2O (R03896, EC 4.2.1.35). Catalysed by 3-isopropylmalate/(R)-2-methylmalate dehydratase large subunit: leuC; 3-isopropylmalate/(R)-2-methylmalate dehydratase small subunit: leuD.
3. 2-Methylmaleate => D-erythro-3-Methylmalate. 2-Methylmaleate + H2O <=> D-erythro-3-Methylmalate (R03898, EC 4.2.1.35). Catalysed by 3-isopropylmalate/(R)-2-methylmalate dehydratase large subunit: leuC; 3-isopropylmalate/(R)-2-methylmalate dehydratase small subunit: leuD.
4. D-erythro-3-Methylmalate => 2-Oxobutanoate. 2-Oxobutanoate + CO2 + NADH + H+ <=> D-erythro-3-Methylmalate + NAD+ (R00994, EC 1.1.1.85). Catalysed by 3-isopropylmalate dehydrogenase: leuB.

Further reactions:
* L-Threonine => 2-Oxobutanoate. L-Threonine <=> 2-Oxobutanoate + Ammonia (R00996, EC 4.3.1.19). Catalysed by threonine dehydratase: GR316_01855, ilvA (GR316_09340).
* L-Leucine <=> 4-Methyl-2-oxopentanoate. L-Leucine + 2-Oxoglutarate <=> 4-Methyl-2-oxopentanoate + L-Glutamate (R01090, EC 2.6.1.42). Catalysed by branched-chain amino acid aminotransferase: GR316_00180, GR316_07465.

Modules complete in this genome:
* Valine/isoleucine biosynthesis, pyruvate => valine / 2-oxobutanoate => isoleucine (M00019)
* Isoleucine biosynthesis, threonine => 2-oxobutanoate => isoleucine (M00570)
* Leucine biosynthesis, 2-oxoisovalerate => 2-oxoisocaproate (M00432)
